Organism: Hahella chejuensis KCTC 2396. Proteins placed by automatic annotation (unreviewed entries).

Sub-pathway: 2-amino-4-hydroxy-6-hydroxymethyl-7,8-dihydropteridine diphosphate from 7,8-dihydroneopterin triphosphate
Step 3 of 4: dihydroneopterin aldolase (EC 4.1.2.25); 7,8-dihydroneopterin epimerase (EC 5.1.99.8). Genes: folB (HCH_06268, Q2S8V9)
  7,8-dihydroneopterin = 6-hydroxymethyl-7,8-dihydropterin + glycolaldehyde [RHEA:10540]
  7,8-dihydroneopterin = 7,8-dihydromonapterin [RHEA:45328]

Sub-pathway: 7,8-dihydrofolate from 2-amino-4-hydroxy-6-hydroxymethyl-7,8-dihydropteridine diphosphate and 4-aminobenzoate
Step 1 of 2: dihydropteroate synthase (EC 2.5.1.15). Genes: folP (HCH_01233, Q2SML9)
  (7,8-dihydropterin-6-yl)methyl diphosphate + 4-aminobenzoate = 7,8-dihydropteroate + diphosphate [RHEA:19949]
Step 2 of 2: tetrahydrofolate synthase (EC 6.3.2.17); dihydrofolate synthase (EC 6.3.2.12). Genes: folC (HCH_02439, Q2SJC8)
  (6S)-5,6,7,8-tetrahydrofolyl-(gamma-L-Glu)(n) + L-glutamate + ATP = (6S)-5,6,7,8-tetrahydrofolyl-(gamma-L-Glu)(n+1) + ADP + phosphate + H(+) [RHEA:10580]
  7,8-dihydropteroate + L-glutamate + ATP = 7,8-dihydrofolate + ADP + phosphate + H(+) [RHEA:23584]
  10-formyltetrahydrofolyl-(gamma-L-Glu)(n) + L-glutamate + ATP = 10-formyltetrahydrofolyl-(gamma-L-Glu)(n+1) + ADP + phosphate + H(+) [RHEA:51904]
  (6R)-5,10-methylenetetrahydrofolyl-(gamma-L-Glu)(n) + L-glutamate + ATP = (6R)-5,10-methylenetetrahydrofolyl-(gamma-L-Glu)(n+1) + ADP + phosphate + H(+) [RHEA:51912]

Sub-pathway: 5,6,7,8-tetrahydrofolate from 7,8-dihydrofolate
Step 1 of 1: dihydrofolate reductase (EC 1.5.1.3). Genes: HCH_05856 (Q2SA18)
  (6S)-5,6,7,8-tetrahydrofolate + NADP(+) = 7,8-dihydrofolate + NADPH + H(+) [RHEA:15009]

Not placed at a step:
Other members. Genes: folK2 (HCH_06267, Q2S8W0), folK1 (HCH_06263, Q2S8W4)

Pathway: tetrahydrofolate biosynthesis (cofactor biosynthesis) in Hahella chejuensis KCTC 2396.
